# Protein homeostasis > autophagy

Organism: Marchantia polymorpha
Source: MapMan bin assignment (MapMan store resource 538)

Protein homeostasis > autophagy > initiation complex (4):
mapoly0022s0025, mapoly0074s0075, mapoly0011s0084, mapoly0041s0089

Protein homeostasis > autophagy > nucleation complexes (6):
- mapoly0002s0158
- mapoly0103s0077
- mapoly0091s0016
- mapoly0003s0185
- mapoly0151s0018
- mapoly0173s0024

Protein homeostasis > autophagy > phagophore expansion (26):
mapoly0001s0494, mapoly0005s0065, mapoly0003s0208, mapoly0001s0364, mapoly0039s0051, mapoly0038s0067, mapoly0027s0034, mapoly0102s0055, mapoly0006s0048, mapoly0024s0071, mapoly0027s0044, mapoly0009s0063, mapoly0015s0071, mapoly0025s0134, mapoly0001s0033, mapoly0080s0041, mapoly0095s0003, mapoly0039s0049, mapoly0153s0038, mapoly0022s0094, mapoly0002s0148, mapoly0039s0050, mapoly0019s0054, mapoly0011s0172, mapoly0002s0314,
mapoly0100s0042

Identifier: 19.3
Parent bin: Protein homeostasis
Child terms with annotated genes: Protein homeostasis > autophagy > initiation complex (4); Protein homeostasis > autophagy > nucleation complexes (6); Protein homeostasis > autophagy > phagophore expansion (26)
